A KEGG organism pathway
Organism: Allobaculum sp. Allo2 (Prokaryotes > Bacteria > other Bacillota > Allobaculum)
The steps and any description are KEGG's general ones. This genome's genes are matched to them by orthology.
Only part of this genome's gene assignments is listed here.

Interactions and regulation (reference wiring, genes placed by orthology)
* Key: -> activation, -| inhibition, => induced expression, =| repressed expression, --- binding, -+- dissociation, ..> indirect effect, -/- lost interaction, ... state change.
* beta-Lactam antibiotics -> KWG61_03485 [oppF] (indirect effect)

Genes
* KWG61_03485: ATP-binding cassette domain-containing protein [K10823]

Name of this pathway: beta-Lactam resistance - Allobaculum sp. Allo2
KEGG pathway allo01501
Class: Human Diseases > Drug resistance: antimicrobial
